EMBL GEMs Meiothermus rufus DSM 22234: Glycine, serine, alanine, and threonine metabolism
Organism: Meiothermus rufus DSM 22234
3 reactions and 2 genes.
The model file names no subsystems; reactions are grouped by the subsystem or pathway that their identifiers have in BiGG, VMH, KEGG or MetaCyc, so a group may be only a fragment of its pathway.

1. HSDx, EC 1.1.1.3
   L-Homoserine + Nicotinamide adenine dinucleotide ⇌ L-Aspartate 4-semialdehyde + H+ + Nicotinamide adenine dinucleotide - reduced  (cytosol)
   Genes: WP_027882371.1

2. L-allo-Threonine Aldolase, EC 4.1.2.5
   L-Allo-threonine → Acetaldehyde + Glycine  (cytosol)
   Genes: WP_027883536.1

3. Threonine aldolase, EC 4.1.2.5
   L-Threonine → Acetaldehyde + Glycine  (cytosol)
   Genes: WP_027883536.1

Genes: WP_027882371.1, WP_027883536.1